Chorismate biosynthesis in Halobellus ruber

Class: Metabolic intermediate biosynthesis. Proteins placed by automatic annotation (unreviewed entries).

Sub-pathway: chorismate from D-erythrose 4-phosphate and phosphoenolpyruvate
Step 3 of 7: 3-dehydroquinate dehydratase (EC 4.2.1.10). Genes: aroD (H5V44_15455, A0A7J9SPX8)
  3-dehydroquinate = 3-dehydroshikimate + H2O [RHEA:21096]
Step 4 of 7: shikimate dehydrogenase (NADP(+)) (EC 1.1.1.25). Genes: aroE (H5V44_09050, A0A7J9SJ78)
  shikimate + NADP(+) = 3-dehydroshikimate + NADPH + H(+) [RHEA:17737]
Step 5 of 7: shikimate kinase (EC 2.7.1.71). Genes: aroK (H5V44_03285, A0A7J9SF33)
  shikimate + ATP = 3-phosphoshikimate + ADP + H(+) [RHEA:13121]
Step 6 of 7: 3-phosphoshikimate 1-carboxyvinyltransferase (EC 2.5.1.19). Genes: aroA (H5V44_08120, A0A7J9SIQ8)
  3-phosphoshikimate + phosphoenolpyruvate = 5-O-(1-carboxyvinyl)-3-phosphoshikimate + phosphate [RHEA:21256]
Step 7 of 7: chorismate synthase (EC 4.2.3.5). Genes: aroC (H5V44_08130, A0A7J9SH16)
  5-O-(1-carboxyvinyl)-3-phosphoshikimate = chorismate + phosphate [RHEA:21020]
